(S)-3-hydroxy-3-methylglutaryl-CoA degradation in Venturia nashicola

Class: Metabolic intermediate metabolism. Proteins placed by automatic annotation (unreviewed entries).

Sub-pathway: acetoacetate from (S)-3-hydroxy-3-methylglutaryl-CoA
Step 1 of 1: hydroxymethylglutaryl-CoA lyase (EC 4.1.3.4). Genes: E6O75_ATG02612 (A0A4Z1P5M4)
  (3S)-3-hydroxy-3-methylglutaryl-CoA = acetoacetate + acetyl-CoA [RHEA:24404]
